L-lysine biosynthesis via AAA pathway in Exophiala xenobiotica

Class: Amino-acid biosynthesis. Proteins placed by automatic annotation (unreviewed entries).

Sub-pathway: L-alpha-aminoadipate from 2-oxoglutarate
Step 1 of 5: homocitrate synthase (EC 2.3.3.14). Genes: PV05_02921 (A0A0D2ERM8)
  acetyl-CoA + 2-oxoglutarate + H2O = (2R)-homocitrate + CoA + H(+) [RHEA:12929]
Step 3 of 5: homoaconitate hydratase (EC 4.2.1.36). Genes: PV05_05987 (A0A0D2BYD4)
  (2R,3S)-homoisocitrate = cis-homoaconitate + H2O [RHEA:15485]

Sub-pathway: L-lysine from L-alpha-aminoadipate (fungal route)
Step 1 of 3: L-aminoadipate-semialdehyde dehydrogenase (EC 1.2.1.31); L-2-aminoadipate reductase (EC 1.2.1.95). Genes: PV05_06367 (A0A0D2EEX7)
  (S)-2-amino-6-oxohexanoate + NADP(+) + H2O = L-2-aminoadipate + NADPH + 2 H(+) [RHEA:12304]
  (S)-2-amino-6-oxohexanoate + AMP + diphosphate + NADP(+) = L-2-aminoadipate + NADPH + ATP + H(+) [RHEA:46936]
  (S)-2-amino-6-oxohexanoate + NAD(+) + H2O = L-2-aminoadipate + NADH + 2 H(+) [RHEA:12308]
Step 1 of 3: L-aminoadipate-semialdehyde dehydrogenase (EC 1.2.1.31); L-2-aminoadipate reductase (EC 1.2.1.95). Genes: PV05_06367 (A0A0D2CV37)
  (S)-2-amino-6-oxohexanoate + NAD(+) + H2O = L-2-aminoadipate + NADH + 2 H(+) [RHEA:12308]
  (S)-2-amino-6-oxohexanoate + NADP(+) + H2O = L-2-aminoadipate + NADPH + 2 H(+) [RHEA:12304]
  (S)-2-amino-6-oxohexanoate + AMP + diphosphate + NADP(+) = L-2-aminoadipate + NADPH + ATP + H(+) [RHEA:46936]
Step 3 of 3: saccharopine dehydrogenase (NAD(+), L-lysine-forming) (EC 1.5.1.7). Genes: PV05_01634 (A0A0D2DGW6)
  L-saccharopine + NAD(+) + H2O = L-lysine + 2-oxoglutarate + NADH + H(+) [RHEA:12440]
